Organism: Sulfurimicrobium lacus. Proteins placed by automatic annotation (unreviewed entries).

Sub-pathway: iminoaspartate from L-aspartate (oxidase route)
Step 1 of 1: L-aspartate oxidase (EC 1.4.3.16). Genes: nadB (SKTS_18660, A0A6F8VCC4)
  L-aspartate + O2 = iminosuccinate + H2O2 [RHEA:25876]

Sub-pathway: nicotinate D-ribonucleotide from nicotinate
Step 1 of 1: nicotinate phosphoribosyltransferase (EC 6.3.4.21). Genes: SKTS_06460 (A0A6F8V8W4), pncB (SKTS_15180, A0A6F8VCE0)
  5-phospho-alpha-D-ribose 1-diphosphate + nicotinate + ATP + H2O = nicotinate beta-D-ribonucleotide + ADP + phosphate + diphosphate [RHEA:36163]

Sub-pathway: quinolinate from iminoaspartate
Step 1 of 1: quinolinate synthase (EC 2.5.1.72). Genes: nadA (SKTS_05870, A0A6F8V990)
  iminosuccinate + dihydroxyacetone phosphate = quinolinate + phosphate + 2 H2O + H(+) [RHEA:25888]

Sub-pathway: nicotinate D-ribonucleotide from quinolinate
Step 1 of 1: nicotinate-nucleotide diphosphorylase (carboxylating) (EC 2.4.2.19). Genes: nadC (SKTS_15560, A0A6F8VBG4)
  nicotinate beta-D-ribonucleotide + CO2 + diphosphate = quinolinate + 5-phospho-alpha-D-ribose 1-diphosphate + 2 H(+) [RHEA:12733]

Sub-pathway: deamido-NAD(+) from nicotinate D-ribonucleotide
Step 1 of 1: nicotinate-nucleotide adenylyltransferase (EC 2.7.7.18). Genes: nadD (SKTS_00290, A0A6F8V5N8)
  nicotinate beta-D-ribonucleotide + ATP + H(+) = deamido-NAD(+) + diphosphate [RHEA:22860]

Sub-pathway: NAD(+) from deamido-NAD(+) (L-Gln route)
Step 1 of 1: NAD(+) synthase (glutamine-hydrolyzing) (EC 6.3.5.1). Genes: nadE_1 (SKTS_15170, A0A6F8VBV9), nadE_2 (SKTS_26420, A0A6F8VFF2)
  deamido-NAD(+) + L-glutamine + ATP + H2O = L-glutamate + AMP + diphosphate + NAD(+) + H(+) [RHEA:24384]

Pathway: NAD(+) biosynthesis (cofactor biosynthesis) in Sulfurimicrobium lacus.
